Streptococcus equi subsp. zooepidemicus MGCS10565
=================================================

Carbohydrate-active enzymes of this genome, by CAZy family (locus or protein name [GenBank protein]).
Taxonomy ID: 552526
Lineage: cellular organisms; Bacteria; Bacillati; Bacillota; Bacilli; Lactobacillales; Streptococcaceae; Streptococcus; Streptococcus dysgalactiae group; Streptococcus equi; Streptococcus equi subsp. zooepidemicus
Glycoside Hydrolases (GH) in 31 proteins; GlycosylTransferases (GT) in 19 proteins; Polysaccharide Lyases (PL) in 1 proteins; Carbohydrate Esterases (CE) in 3 proteins; Carbohydrate-Binding Modules (CBM) in 11 proteins

GH1 (3): Sez_0461 [ACG61833.1]; Sez_1374 [ACG62710.1]; Sez_1506 [ACG62839.1]
GH2 (2): Sez_1496 [ACG62829.1]; Sez_0686 [ACG62051.1]
GH13 (3): Sez_1409 (AmyS) [ACG62745.1]; Sez_1724 [ACG63051.1]; Sez_1771 [ACG63098.1]
GH13+CBM20 (1): Sez_1264 [ACG62602.1]
GH16+CBM40+GH33 (1): Sez_1425 (NanA) [ACG62759.1]
GH18 (1): Sez_0364 (Endof2) [ACG61740.1]
GH23 (1): Sez_1024 (PvaA) [ACG62378.1]
GH25 (1): Sez_0709 [ACG62072.1]
GH32 (1): Sez_0362 (ScrB) [ACG61738.1]
GH35 (2): Sez_0741 [ACG62104.1]; Sez_1424 (BgA) [ACG62758.1]
GH38 (1): Sez_1510 (possible fragment) [ACG62843.1]
GH73 (3): Sez_0399 [ACG61773.1]; Sez_1097 [ACG62449.1]; Sez_1102 [ACG62454.1]
GH77 (1): Sez_1255 (possible fragment) [ACG62595.1]
GH84 (1): Sez_1507 [ACG62840.1]
GH88 (1): Sez_1305 [ACG62641.1]
GH92 (1): Sez_1505 [ACG62838.1]
GH125 (1): Sez_1509 [ACG62842.1]
GH170 (1): Sez_1283 [ACG62621.1]
GT2 (6): Sez_0199 (HasA) [ACG61577.1]; Sez_0827 [ACG62186.1]; Sez_0839 [ACG62198.1]; Sez_0842 [ACG62201.1]; Sez_0844 [ACG62203.1]; Sez_1415 [ACG62749.1]
GT4 (4): Sez_1406 [ACG62742.1]; Sez_0838 [ACG62197.1]; Sez_0848 [ACG62207.1]; Sez_1407 [ACG62743.1]
GT5 (1): Sez_0790 [ACG62150.1]
GT28 (1): Sez_0592 [ACG61961.1]
GT35 (2): Sez_0791 [ACG62151.1]; Sez_1254 [ACG62594.1]
GT51 (3): Sez_0107 (PbpZ) [ACG61489.1]; Sez_0158 [ACG61536.1]; Sez_1571 [ACG62904.1]
GT119 (2): Sez_0715 (FtsW) [ACG62078.1]; Sez_0767 (FtsW) [ACG62128.1]
CE4 (1): Sez_0670 [ACG62035.1]
CE7 (1): Sez_0253 [ACG61631.1]
CE9 (1): Sez_0477 (ManD) [ACG61849.1]
CBM34+GH13 (1): Sez_1265 [ACG62603.1]
CBM41+CBM41+CBM48+GH13 (1): Sez_0820 (PulA) [ACG62179.1]
CBM41+CBM48+GH13 (1): Sez_0786 (PulA) [ACG62146.1]
CBM48+GH13 (1): Sez_0787 [ACG62147.1]
CBM51+CBM32 (1): Sez_0186 [ACG61564.1]
CBM70+PL8 (1): Sez_1299 [ACG62635.1]